Arginine biosynthesis - Carnobacterium inhibens
KEGG pathway caw00220
Organism: Carnobacterium inhibens (Prokaryotes > Bacteria > Bacilli > Carnobacterium)
Derived from the reference map by orthology, which does not show that the pathway is active here.
Class: Metabolism > Amino acid metabolism

## Ornithine biosynthesis, glutamate => ornithine (module M00028, complete in this genome)
(1) L-Glutamate => N-Acetyl-L-glutamate. Acetyl-CoA + L-Glutamate <=> CoA + N-Acetyl-L-glutamate (R00259, EC 2.3.1.1). Catalysed by glutamate N-acetyltransferase / amino-acid N-acetyltransferase: Q783_01625.
(2) N-Acetyl-L-glutamate => N-Acetyl-L-glutamate 5-phosphate. ATP + N-Acetyl-L-glutamate <=> ADP + N-Acetyl-L-glutamate 5-phosphate (R02649, EC 2.7.2.8). Catalysed by acetylglutamate kinase: Q783_01630.
(3) N-Acetyl-L-glutamate 5-phosphate => N-Acetyl-L-glutamate 5-semialdehyde. N-Acetyl-L-glutamate 5-semialdehyde + Orthophosphate + NADP+ <=> N-Acetyl-L-glutamate 5-phosphate + NADPH + H+ (R03443, EC 1.2.1.38). Catalysed by N-acetyl-gamma-glutamyl-phosphate reductase: Q783_01620.
(4) N-Acetyl-L-glutamate 5-semialdehyde => N-Acetylornithine. N-Acetylornithine + 2-Oxoglutarate <=> N-Acetyl-L-glutamate 5-semialdehyde + L-Glutamate (R02283, EC 2.6.1.11). Catalysed by acetylornithine/N-succinyldiaminopimelate aminotransferase: argD (Q783_01635).
(5) N-Acetylornithine <=> L-Ornithine. N-Acetylornithine + L-Glutamate <=> L-Ornithine + N-Acetyl-L-glutamate (R02282, EC 2.3.1.35). Catalysed by glutamate N-acetyltransferase / amino-acid N-acetyltransferase: Q783_01625.

## Arginine biosynthesis, ornithine => arginine (module M00844, complete in this genome)
(1) Carbamoyl phosphate + L-Ornithine => L-Citrulline. Carbamoyl phosphate + L-Ornithine <=> Orthophosphate + L-Citrulline (R01398, EC 2.1.3.3). Catalysed by ornithine carbamoyltransferase: Q783_01640, Q783_08980.
(2) L-Citrulline + L-Aspartate => N-(L-Arginino)succinate. ATP + L-Citrulline + L-Aspartate <=> AMP + Diphosphate + N-(L-Arginino)succinate (R01954, EC 6.3.4.5). Catalysed by argininosuccinate synthase: Q783_04980.
(3) N-(L-Arginino)succinate => L-Arginine + Fumarate. N-(L-Arginino)succinate <=> Fumarate + L-Arginine (R01086, EC 4.3.2.1). Catalysed by argininosuccinate lyase: Q783_04985.

## Ornithine-ammonia cycle (module M00978, partly present)
(1) Ammonia => L-Glutamine. ATP + L-Glutamate + Ammonia <=> ADP + Orthophosphate + L-Glutamine (R00253, EC 6.3.1.2). Catalysed by glutamine synthetase: Q783_05945, Q783_05955.
(2) L-Glutamine => Carbamoyl phosphate. 2 ATP + L-Glutamine + HCO3- + H2O <=> 2 ADP + Orthophosphate + L-Glutamate + Carbamoyl phosphate (R00575, EC 6.3.5.5). Catalysed by carbamoyl-phosphate synthase large subunit: Q783_05545; carbamoyl-phosphate synthase small subunit: Q783_05540.
(3) Carbamoyl phosphate => L-Citrulline. Reaction R01398 (Q783_01640, Q783_08980), as in step 1 of module M00844.
(4) L-Citrulline => N-(L-Arginino)succinate. Reaction R01954 (Q783_04980), as in step 2 of module M00844.
(5) N-(L-Arginino)succinate => L-Arginine. Reaction R01086 (Q783_04985), as in step 3 of module M00844.
(6) L-Arginine => CO2 + Ammonia. Reaction R13308. No gene is listed for this step.

## Further reactions
- Ammonia <=> Carbamoyl phosphate. ATP + Ammonia + HCO3- <=> ADP + Carbamoyl phosphate + H2O (R00150, EC 2.7.2.2). Catalysed by carbamate kinase: Q783_08970.
- L-Glutamate <=> Ammonia. L-Glutamate + NADP+ + H2O <=> 2-Oxoglutarate + Ammonia + NADPH + H+ (R00248, EC 1.4.1.4). Catalysed by glutamate dehydrogenase (NADP+): Q783_04105.
- L-Arginine <=> L-Citrulline. L-Arginine + H2O <=> L-Citrulline + Ammonia (R00552, EC 3.5.3.6). Catalysed by arginine deiminase: Q783_08985.
- L-Glutamine => Ammonia. L-Glutamine + H2O <=> L-Glutamate + Ammonia (R00256, EC 3.5.1.2, 6.3.5.5). Catalysed by carbamoyl-phosphate synthase large subunit: Q783_05545; carbamoyl-phosphate synthase small subunit: Q783_05540; phosphoribosylformylglycinamidine synthase subunit PurQ / glutaminase: Q783_10700.

## Modules complete in this genome
- Ornithine biosynthesis, glutamate => ornithine (M00028)
- Arginine biosynthesis, ornithine => arginine (M00844)
